Alternate Carbon Metabolism in Corynebacterium imitans DSM 44264
Subsystem of EMBL GEMs Corynebacterium imitans DSM 44264, a genome-scale metabolic model of Corynebacterium imitans DSM 44264. It holds 73 reactions and 45 genes.
The model file names no subsystems; reactions are grouped by the subsystem or pathway that their identifiers have in BiGG, VMH, KEGG or MetaCyc, so a group may be only a fragment of its pathway.

- 3-hydroxycinnamic acid + H+ + NADH + O2 => 2,3-dihydroxicinnamic acid + H2O + NAD+ in the cytosol. 3-hydroxycinnamate hydroxylase (EC 1.14.13.127), encoded by WP_038593254.1.
- 2,3-dihydroxicinnamic acid + O2 => H+ + 2-hydroxy-6-ketononatrienedioate in the cytosol. 2,3-dihydroxycinnamate 1,2-dioxygenase (EC 1.13.11.16), encoded by WP_038593250.1.
- H2O + 2-hydroxy-6-ketononatrienedioate => Fumarate + H+ + 2-Oxopent-4-enoate in the cytosol. 2-hydroxy-6-ketononotrienedioate hydrolase (EC 3.7.1.14), no gene assigned.
- H2O + 2-Oxopent-4-enoate => 4-Hydroxy-2-oxopentanoate in the cytosol. 2-oxopent-4-enoate hydratase (EC 4.2.1.80), encoded by WP_038593257.1.
- 4-Hydroxy-2-oxopentanoate => Acetaldehyde + Pyruvate in the cytosol. 4-hydroxy-2-oxopentanoate aldolase (EC 4.1.3.39), encoded by WP_051904985.1.
- Acetaldehyde + H2O + NAD+ => Acetate + 2 H+ + NADH in the cytosol. Aldehyde dehydrogenase (acetaldehyde, NAD) (EC 1.2.1.5), encoded by WP_038592695.1.
- Acetaldehyde + H2O + NADP+ => Acetate + 2 H+ + NADPH in the cytosol. Aldehyde dehydrogenase (acetaldehyde, NADP) (EC 1.2.1.5), encoded by WP_038592695.1.
- Methylisocitrate <=> Pyruvate + Succinate in the cytosol. Methylisocitrate lyase (EC 4.1.3.30), encoded by WP_038588678.1.
- Propanoyl-CoA + Succinate => Propionate (n-C3:0) + Succinyl-CoA in the cytosol. Propanoyl-CoA: succinate CoA-transferase (EC 2.8.3.1), encoded by WP_038592279.1.
- ATP + CoA + Propionate (n-C3:0) => ADP + Phosphate + Propanoyl-CoA in the cytosol. Acetate-CoA ligase (ADP-forming) (EC 6.2.1.13), no gene assigned.
- H2O + Oxaloacetate + Propanoyl-CoA => 2-Methylcitrate + CoA + H+ in the cytosol. 2-methylcitrate synthase (EC 2.3.3.5), no gene assigned.
- 2-Methylcitrate => Cis-2-Methylaconitate + H2O in the cytosol. 2-methylcitrate dehydratase (EC 4.2.1.79), encoded by WP_038588675.1.
- Cis-2-Methylaconitate + H2O <=> Methylisocitrate in the cytosol. 2-methylisocitrate dehydratase (EC 4.2.1.99), no gene assigned.
- Phosphate + Propanoyl-CoA => CoA + Propanoyl phosphate in the cytosol. Phosphate acetyltransferase (EC 2.3.1.8), no gene assigned.
- ADP + Propanoyl phosphate <=> ATP + Propionate (n-C3:0) in the cytosol. Propionate kinase (EC 2.7.2.15), encoded by WP_038592575.1 or WP_051904941.1.
- 3-(3-hydroxy-phenyl)propionate + H+ + NADH + O2 => 3-(2,3-Dihydroxyphenyl)propanoate + H2O + NAD+ in the cytosol. 3-(3-hydroxy-phenyl)propionate hydroxylase (EC 1.14.13.127), encoded by WP_038593254.1.
- 3-(2,3-Dihydroxyphenyl)propanoate + O2 => H+ + 2-Hydroxy-6-oxonona-2,4-diene-1,9-dioate in the cytosol. 2,3-dihydroxypheylpropionate 1,2-dioxygenase (EC 1.13.11.16), encoded by WP_038593250.1.
- H2O + 2-Hydroxy-6-oxonona-2,4-diene-1,9-dioate => H+ + 2-Oxopent-4-enoate + Succinate in the cytosol. 2-hydroxy-6-ketonona-2,4-dienedioic acid hydrolase (EC 3.7.1.14), no gene assigned.
- D-Ribulose 5-phosphate <=> D-Arabinose 5-phosphate in the cytosol. Arabinose-5-phosphate isomerase (EC 5.3.1.13), no gene assigned.
- N-Acetyl-D-glucosamine 6-phosphate + H2O => Acetate + D-Glucosamine 6-phosphate in the cytosol. N-acetylglucosamine-6-phosphate deacetylase (EC 3.5.1.25), no gene assigned.
- D-Glyceraldehyde + H+ + NADH <=> Glycerol + NAD+ in the cytosol. Alcohol dehydrogenase (glycerol) (EC 1.1.1.72), no gene assigned.
- ATP + Glycerol => ADP + Glycerol 3-phosphate + H+ in the cytosol. Glycerol kinase (EC 2.7.1.30), encoded by WP_038592925.1.
- Glycerol 3-phosphate + H2O => Glycerol + Phosphate in the cytosol. Glycerol-3-phosphatase (EC 3.1.3.21), encoded by WP_038592928.1.
- H2O + NADP+ + Propanal => 2 H+ + NADPH + Propionate (n-C3:0) in the cytosol. Aldehyde dehydrogenase (propanal, NADP), encoded by WP_038592695.1.
- Cytidine + H2O => Cytosine + D-Ribose in the cytosol. Cytidine hydrolase (EC 3.2.2.8), encoded by WP_038591736.1.
- ATP + D-Ribose => ADP + H+ + Alpha-D-Ribose 5-phosphate in the cytosol. Ribokinase (EC 2.7.1.15), encoded by WP_038591953.1.
- H2O + Alpha-D-Ribose 5-phosphate => Phosphate + D-Ribose in the cytosol. Ribose 5-phosphate phosphatase, encoded by WP_038592928.1.
- H2O + Sucrose 6-phosphate => D-Fructose + D-Glucose 6-phosphate in the cytosol. Beta-fructofuranosidase (EC 3.2.1.26), encoded by WP_038588325.1.
- ATP + D-Fructose => ADP + D-Fructose 6-phosphate + H+ in the cytosol. Hexokinase (D-fructose:ATP) (EC 2.7.1.4), encoded by WP_038588317.1.
- D-Fructose 6-phosphate + H2O => D-Fructose + Phosphate in the cytosol. D-fructose 6-phosphate phosphatase, encoded by WP_038592928.1.
- D-Mannose 6-phosphate <=> D-Fructose 6-phosphate in the cytosol. Mannose-6-phosphate isomerase (EC 5.3.1.8), encoded by WP_038588822.1 or WP_038592783.1.
- D-Glucose 1-phosphate <=> D-Glucose 6-phosphate in the cytosol. Phosphoglucomutase (EC 5.4.2.5), encoded by WP_038592236.1 or WP_038594280.1.
- D-Glucose 6-phosphate + UDPglucose => H+ + Alpha,alpha'-Trehalose 6-phosphate + UDP in the cytosol. Alpha,alpha-trehalose-phosphate synthase (UDP-forming) (EC 2.4.1.15), encoded by WP_038592386.1.
- H2O + Alpha,alpha'-Trehalose 6-phosphate => Phosphate + Trehalose in the cytosol. Trehalose-phosphatase (EC 3.1.3.12), encoded by WP_051904941.1.
- Trehalose <=> Maltose in the cytosol. Maltose trehalose isomerase (EC 5.4.99.16), encoded by WP_038591925.1 or WP_038591928.1.
- Maltose + Maltotriose => D-Glucose + Maltotetraose in the cytosol. Amylomaltase (maltotriose) (EC 2.4.1.25), encoded by WP_038591902.1.
- Maltose + Maltotetraose => D-Glucose + Maltopentaose in the cytosol. Amylomaltase (maltotetraose) (EC 2.4.1.25), encoded by WP_038591902.1.
- Maltose + Maltopentaose => D-Glucose + Maltohexaose in the cytosol. Amylomaltase (maltopentaose) (EC 2.4.1.25), encoded by WP_038591902.1.
- Maltose + Maltohexaose => D-Glucose + Maltoheptaose in the cytosol. Amylomaltase (maltohexaose) (EC 2.4.1.25), encoded by WP_038591902.1.
- Maltoheptaose + Phosphate <=> D-Glucose 1-phosphate + Maltohexaose in the cytosol. Maltodextrin phosphorylase (maltoheptaose) (EC 2.4.1.1), encoded by WP_038591326.1.
- Maltopentaose + Phosphate <=> D-Glucose 1-phosphate + Maltotetraose in the cytosol. Maltodextrin phosphorylase (maltopentaose) (EC 2.4.1.1), encoded by WP_038591326.1.
- Maltohexaose + Phosphate <=> D-Glucose 1-phosphate + Maltopentaose in the cytosol. Maltodextrin phosphorylase (maltohexaose) (EC 2.4.1.1), encoded by WP_038591326.1.
- Alpha-D-Galactose 1-phosphate + UDPglucose <=> D-Glucose 1-phosphate + UDPgalactose in the cytosol. UDPglucose--hexose-1-phosphate uridylyltransferase (EC 2.7.7.12), no gene assigned.
- UDPglucose <=> UDPgalactose in the cytosol. UDPglucose 4-epimerase (EC 5.1.3.2), encoded by WP_038588076.1 or WP_038590981.1.
- Maltopentaose => Maltotriosyltrehalose in the cytosol. Maltooligosyltrehalose synthase (maltopentaose), no gene assigned.
- H2O + Maltotriosyltrehalose => Maltotriose + Trehalose in the cytosol. Maltooligosyltrehalose trehalohydrolase (maltotriosyltrehalose), encoded by WP_038591406.1.
- H2O + Maltotriose => D-Glucose + Maltose in the cytosol. Maltodextrin glucosidase (maltotriose) (EC 3.2.1.20), encoded by WP_038587574.1.
- H2O + Maltotetraose => D-Glucose + Maltotriose in the cytosol. Maltodextrin glucosidase (maltotetraose), encoded by WP_038587574.1.
- Maltotetraose => Maltosyltrehalose in the cytosol. Maltooligosyltrehalose synthase (maltotetraose), no gene assigned.
- H2O + Maltosyltrehalose => Maltose + Trehalose in the cytosol. Maltooligosyltrehalose trehalohydrolase (maltosyltrehalose), encoded by WP_038591406.1.
- Maltohexaose => Maltotetraosyltrehalose in the cytosol. Maltooligosyltrehalose synthase (maltohexaose), no gene assigned.
- H2O + Maltotetraosyltrehalose => Maltotetraose + Trehalose in the cytosol. Maltooligosyltrehalose trehalohydrolase (maltotetraosyltrehalose), encoded by WP_038591406.1.
- Maltoheptaose => Maltopentaosyltrehalose in the cytosol. Maltooligosyltrehalose synthase (maltoheptaose), no gene assigned.
- H2O + Maltopentaosyltrehalose => Maltopentaose + Trehalose in the cytosol. Maltooligosyltrehalose trehalohydrolase (maltopentaosyltrehalose), encoded by WP_038591406.1.
- Formyl-CoA + Oxalate <=> Formate + Oxalyl-CoA in the cytosol. Formyl-CoA Transferase (EC 2.8.3.16), encoded by WP_084674340.1.
- ATP + D-Fructose 1-phosphate => ADP + D-Fructose 1,6-bisphosphate + H+ in the cytosol. Fructose-1-phosphate kinase (EC 2.7.1.56), encoded by WP_038591025.1.
- ATP + D-Galactose <=> ADP + Alpha-D-Galactose 1-phosphate + H+ in the cytosol. Galactokinase (EC 2.7.1.6), no gene assigned.
- H+ + Hydroxypyruvate + NADH => (R)-Glycerate + NAD+ in the cytosol. Hydroxypyruvate reductase (NADH) (EC 1.1.1.81), encoded by WP_038592007.1.
- H+ + Hydroxypyruvate + NADPH => (R)-Glycerate + NADP+ in the cytosol. Hydroxypyruvate reductase (NADPH) (EC 1.1.1.81), encoded by WP_038592007.1.
- H2O + L-Lactaldehyde + NAD+ => 2 H+ + L-Lactate + NADH in the cytosol. Lactaldehyde dehydrogenase (EC 1.2.1.22), encoded by WP_038592695.1 or WP_038593310.1.
- H+ + L-Lactaldehyde + NADH <=> (S)-Propane-1,2-diol + NAD+ in the cytosol. Lacaldehyde reductase (S-propane-1,2-diol forming) (EC 1.1.1.77), no gene assigned.
- 2-Oxobutanoate + CoA => Formate + Propanoyl-CoA in the cytosol. 2-Oxobutanoate formate lyase (EC 2.3.1.54), encoded by WP_038590553.1 or (WP_038590549.1 and WP_038590553.1).
- 2-Phosphoglycolate + H2O => Glycolate + Phosphate in the cytosol. Phosphoglycolate phosphatase (EC 3.1.3.18), encoded by WP_038591696.1 or WP_038594280.1.
- D-Mannose 1-phosphate <=> D-Mannose 6-phosphate in the cytosol. Phosphomannomutase (EC 5.4.2.8), encoded by WP_038588499.1 or WP_051904743.1.
- H2O + D-Mannose 6-phosphate => D-Mannose + Phosphate in the cytosol. Mannose 6-phosphate phosphatase, encoded by WP_038590446.1 or WP_038592928.1.
- ATP + D-Mannose => ADP + H+ + D-Mannose 6-phosphate in the cytosol. Hexokinase (D-mannose:ATP) (EC 2.7.1.7), no gene assigned.
- 2-Deoxy-D-ribose 1-phosphate <=> 2-Deoxy-D-ribose 5-phosphate in the cytosol. Phosphopentomutase 2 (deoxyribose) (EC 5.4.2.7), no gene assigned.
- 2-Deoxy-D-ribose 5-phosphate => Acetaldehyde + Glyceraldehyde 3-phosphate in the cytosol. Deoxyribose-phosphate aldolase (EC 4.1.2.4), encoded by WP_051904691.1.
- H+ + NADH + O2 + Phenylpropanoate => Cis-3-(3-carboxyethyl)-3,5-cyclohexadiene-1,2-diol + NAD+ in the cytosol. Phenylpropanoate Dioxygenase (EC 1.14.12.19), encoded by WP_038593223.1 and WP_038593226.1 and WP_038593229.1 and WP_038593232.1.
- Cis-3-(3-carboxyethyl)-3,5-cyclohexadiene-1,2-diol + NAD+ => 3-(2,3-Dihydroxyphenyl)propanoate + H+ + NADH in the cytosol. 2,3-dihydroxyphenylpropionate dehydrogenase (EC 1.3.1.87), encoded by WP_038593235.1.
- H2O + Sucrose => D-Fructose + D-Glucose in the cytosol. Sucrose hydrolyzing enzyme (EC 3.2.1.48), encoded by WP_038588325.1.
- H2O + Uridine => D-Ribose + Uracil in the cytosol. Uridine hydrolase (EC 3.2.2.3), encoded by WP_038591736.1.
- 3-Methyl-2-oxobutanoate + CoA + Ferredoxin (oxidized form 4:2) <=> CO2 + H+ + Isobutyryl-CoA + Ferredoxin (reduced form 4:2) in the cytosol. 3-methyl-2-oxobutanoate dehydrogenase (ferredoxin), no gene assigned.